adenine and adenosine salvage VI

Organism: Linum usitatissimum
Source: FlaxCyc enzyme list, placed on PMN pathways by enzyme name (computationally predicted pathway/genome database)

Identifier: PWY-6619
Pathway class: Adenine and Adenosine Salvage
Evidence in the reference record: computational

Summary (from the reference record of this pathway):
Adenosine nucleotides can be synthesized de novo. In that route AMP (AMP) is synthesized via inosine-5'-phosphate (IMP) and adenylo-succinate, which is converted to AMP by the action of adenylosuccinate lyase (see adenosine nucleotides de novo biosynthesis). Note that the free base adenine or the ribonucleoside adenosine are not produced via the de novo pathway. Many organisms can also recycle adenosine nucleotides by a combination of degradation and salvage pathways. The degradation pathways are responsible for the conversion of the nucleotides to the nucleoside (adenosine) and free base form (adenine), and further degradation to compounds that can be catabolized to basic building blocks (for example, see adenosine nucleotides degradation II). However, both adenosine and adenine can be salvaged by certain enzymes, and be converted back to nucleotide form. The enzyme adenosine kinase (EC 2.7.1.20) can phosphorylate adenosine directly to the mono-nucleotide AMP. The enzyme has been described in bacteria, yeast, plants and animals [PMID 5092557, 8577746, 11115893, 16511094, 17869216, 19329636]. Other routes from adenosine to AMP involve two steps, and are described in adenine and adenosine salvage I and adenine and adenosine salvage II. Either of these routes enables the organism to salvage the degradation products of adenosine nucleotides, and recycle them back to nucleotide form.

Reactions in order:
1. adenosine + ATP => H+ + AMP + ADP (EC 2.7.1.20; ADENOSINE-KINASE-RXN)
   enzyme: adenosine kinase, encoded by LUS10040417.G, LUS10009220.G, LUS10023021.G, LUS10023532.G, LUS10023197.G

Genes (5): LUS10040417.G, LUS10009220.G, LUS10023021.G, LUS10023532.G, LUS10023197.G
